Organism: Micromonospora mirobrigensis. Proteins placed by automatic annotation (unreviewed entries).

Sub-pathway: isopentenyl diphosphate from 1-deoxy-D-xylulose 5-phosphate
Step 1 of 6: 1-deoxy-D-xylulose-5-phosphate reductoisomerase (EC 1.1.1.267). Genes: dxr (GA0070564_10171, A0A1C4TYK4)
  2-C-methyl-D-erythritol 4-phosphate + NADP(+) = 1-deoxy-D-xylulose 5-phosphate + NADPH + H(+) [RHEA:13717]
Step 2 of 6: 2-C-methyl-D-erythritol 4-phosphate cytidylyltransferase (EC 2.7.7.60). Genes: ispD (GA0070564_106185, A0A1C4ZR76)
  2-C-methyl-D-erythritol 4-phosphate + CTP + H(+) = 4-CDP-2-C-methyl-D-erythritol + diphosphate [RHEA:13429]
Step 3 of 6: 4-(cytidine 5'-diphospho)-2-C-methyl-D-erythritol kinase (EC 2.7.1.148). Genes: ispE (GA0070564_101767, A0A1C4UWB6)
  4-CDP-2-C-methyl-D-erythritol + ATP = 4-CDP-2-C-methyl-D-erythritol 2-phosphate + ADP + H(+) [RHEA:18437]
Step 4 of 6: 2-C-methyl-D-erythritol 2,4-cyclodiphosphate synthase (EC 4.6.1.12). Genes: ispF (GA0070564_106186, A0A1C4ZRB9)
  4-CDP-2-C-methyl-D-erythritol 2-phosphate = 2-C-methyl-D-erythritol 2,4-cyclic diphosphate + CMP [RHEA:23864]
Step 5 of 6: (E)-4-hydroxy-3-methylbut-2-enyl-diphosphate synthase (flavodoxin) (EC 1.17.7.3). Genes: ispG (GA0070564_10169, A0A1C4TYP4)
  (2E)-4-hydroxy-3-methylbut-2-enyl diphosphate + oxidized [flavodoxin] + H2O + 2 H(+) = 2-C-methyl-D-erythritol 2,4-cyclic diphosphate + reduced [flavodoxin] [RHEA:43604]
Step 6 of 6: 4-hydroxy-3-methylbut-2-enyl diphosphate reductase (EC 1.17.7.4). Genes: ispH (GA0070564_101638, A0A1C4UQ03)
  dimethylallyl diphosphate + 2 oxidized [2Fe-2S]-[ferredoxin] + H2O = (2E)-4-hydroxy-3-methylbut-2-enyl diphosphate + 2 reduced [2Fe-2S]-[ferredoxin] + 2 H(+) [RHEA:24825]
  isopentenyl diphosphate + 2 oxidized [2Fe-2S]-[ferredoxin] + H2O = (2E)-4-hydroxy-3-methylbut-2-enyl diphosphate + 2 reduced [2Fe-2S]-[ferredoxin] + 2 H(+) [RHEA:24488]

Pathway: isopentenyl diphosphate biosynthesis via DXP pathway (isoprenoid biosynthesis) in Micromonospora mirobrigensis.
